Asparagine biosynthesis in Candidatus Odinarchaeum yellowstonii

Genome GCA_001940665.2 (Asgardarchaeota); 1 of 2 orthologous groups present.

- AsnB, Asparagine synthetase B (glutamine-hydrolyzing) (COG0367; EC 6.3.5.4): OdinLCB4_000640 (WEU40474.1, 477 aa)
  L-aspartate + L-glutamine + ATP + H2O = L-asparagine + L-glutamate + AMP + diphosphate + H(+)
Not found in this genome: AsnA (COG2502)
